One subsystem of EMBL GEMs Tenacibaculum dicentrarchi AY7486TD, a genome-scale metabolic model of Tenacibaculum dicentrarchi AY7486TD: 3 reactions and 2 genes.
The model file names no subsystems; reactions are grouped by the subsystem or pathway that their identifiers have in BiGG, VMH, KEGG or MetaCyc, so a group may be only a fragment of its pathway.

1. FMNH2 dependent monooxygenase
   Reduced FMN + O2 + Taurine => Aminoacetaldehyde + FMN + H+ + H2O + Sulfite  (cytosol)

2. Sulfite reductase (NADPH2), EC 1.8.1.2
   5 H+ + 3 Nicotinamide adenine dinucleotide phosphate - reduced + Sulfite => 3 H2O + Hydrogen sulfide + 3 Nicotinamide adenine dinucleotide phosphate  (cytosol)
   Genes: WP_058884923.1 and WP_058885900.1

3. Thiosulfate Reductase, EC 2.8.1.3
   2 Reduced glutathione + Thiosulfate <=> Oxidized glutathione + Hydrogen sulfide + Sulfite  (cytosol)

Subsystem: Sulfur metabolism